FMN biosynthesis in Mycobacteroides stephanolepidis

Class: Cofactor biosynthesis. Proteins placed by automatic annotation (unreviewed entries).

Sub-pathway: FMN from riboflavin (ATP route)
Step 1 of 1: riboflavin kinase (EC 2.7.1.26); FAD synthase (EC 2.7.7.2). Genes: MSTE_03089 (A0A1Z4EZM8)
  riboflavin + ATP = FMN + ADP + H(+) [RHEA:14357]
  FMN + ATP + H(+) = FAD + diphosphate [RHEA:17237]
